GDP-alpha-D-mannose biosynthesis in Vibrio nereis

Class: Nucleotide-sugar biosynthesis. Proteins placed by automatic annotation (unreviewed entries).

Sub-pathway: GDP-alpha-D-mannose from alpha-D-mannose 1-phosphate (GTP route)
Step 1 of 1: mannose-1-phosphate guanylyltransferase (EC 2.7.7.13). Genes: cpsB (AKJ17_16315, A0A0M0HKC0)
  alpha-D-mannose 1-phosphate + GTP + H(+) = GDP-alpha-D-mannose + diphosphate [RHEA:15229]
